UDP-N-acetyl-alpha-D-glucosamine biosynthesis in Aquibium carbonis

Class: Nucleotide-sugar biosynthesis. Proteins placed by automatic annotation (unreviewed entries).

Sub-pathway: UDP-N-acetyl-alpha-D-glucosamine from N-acetyl-alpha-D-glucosamine 1-phosphate
Step 1 of 1: UDP-N-acetylglucosamine diphosphorylase (EC 2.7.7.23); glucosamine-1-phosphate N-acetyltransferase (EC 2.3.1.157). Genes: glmU (EJC49_10880, A0A429YYD4)
  N-acetyl-alpha-D-glucosamine 1-phosphate + UTP + H(+) = UDP-N-acetyl-alpha-D-glucosamine + diphosphate [RHEA:13509]
  alpha-D-glucosamine 1-phosphate + acetyl-CoA = N-acetyl-alpha-D-glucosamine 1-phosphate + CoA + H(+) [RHEA:13725]
